Transport, Outer Membrane in Pelobacter propionicus DSM 2379
Subsystem of EMBL GEMs Pelobacter propionicus DSM 2379, a genome-scale metabolic model of Pelobacter propionicus DSM 2379. It holds 15 reactions and 6 genes.
The model file names no subsystems; reactions are grouped by the subsystem or pathway that their identifiers have in BiGG, VMH, KEGG or MetaCyc, so a group may be only a fragment of its pathway.

- Arsenate [extracellular space] <=> Arsenate [periplasm]. Arsenate transporter (extracellular to periplasm), encoded by WP_011734344.1 or WP_011734388.1.
- Benzoate [extracellular space] <=> Benzoate [periplasm]. Benzoate transport via diffusion (extracellular to periplasm), encoded by WP_011734344.1 or WP_011734388.1.
- Fe-enterobactin [extracellular space] + H+ [periplasm] => H+ [cytosol] + Fe-enterobactin [periplasm]. Fe-enterobactin transport via ton system (extracellular), no gene assigned.
- Guanine [extracellular space] <=> Guanine [periplasm]. Guanine transport via diffusion (extracellular to periplasm), encoded by WP_011734344.1 or WP_011734388.1.
- 4-Hydroxyphenylacetate [extracellular space] <=> 4-Hydroxyphenylacetate [periplasm]. 4-hydroxyphenylacetate transport via diffusion (extracellular to periplasm), no gene assigned.
- Isobutyrate [extracellular space] <=> Isobutyrate [periplasm]. Isobutyrate transport via diffusion (extracellular to periplasm), encoded by WP_011734344.1 or WP_011734388.1.
- Oxalate [extracellular space] <=> Oxalate [periplasm]. Oxalate:Formate antiporter (extracellular to periplasm), encoded by WP_011734344.1 or WP_011734388.1.
- Protoheme [periplasm] => Protoheme [extracellular space]. Protoheme transport irreversible out via diffusion (periplasm to extracellular), no gene assigned.
- 1-Propanol [extracellular space] <=> 1-Propanol [periplasm]. Propanol transport via diffusion (extracellular to periplasm), encoded by WP_011734344.1 or WP_011734388.1.
- H+ [periplasm] + Salmochelin-S4-Fe-III [extracellular space] => H+ [cytosol] + Salmochelin-S4-Fe-III [periplasm]. Salmochelin S4 Fe III transport via ton system extracellular, no gene assigned.
- Toluene [extracellular space] <=> Toluene [periplasm]. Toluene  outer membrane porin transport, encoded by WP_011734344.1 or WP_011734388.1.
- Novobiocin [extracellular space] <=> Novobiocin [periplasm]. Novobiocin transport via diffusion (extracellular to periplasm), spontaneous (no gene).
- H+ [periplasm] + Novobiocin [periplasm] => H+ [cytosol] + Novobiocin [extracellular space]. Novobiocin transport via TolC system, encoded by (WP_011734278.1 and WP_011734279.1 and WP_011736229.1) or (WP_011734279.1 and WP_011734359.1 and WP_011736229.1).
- Rifampin [extracellular space] <=> Rifampin [periplasm]. Rifampin transport via diffusion (extracellular to periplasm), spontaneous (no gene).
- H+ [periplasm] + Rifampin [periplasm] => H+ [cytosol] + Rifampin [extracellular space]. Rifampin transport via TolC system, encoded by (WP_011734278.1 and WP_011734279.1 and WP_011736229.1) or (WP_011734279.1 and WP_011734359.1 and WP_011736229.1).

Genes: WP_011734344.1, WP_011734388.1, WP_011734278.1, WP_011734279.1, WP_011736229.1, WP_011734359.1